A KEGG organism pathway
Organism: Clavibacter nebraskensis (Prokaryotes > Bacteria > Actinomycetota > Clavibacter)
Genes are placed on KEGG's reference pathway by orthology. The organism may not use every step.

Reactions
* Propanoyl-CoA <=> Propenoyl-CoA. Propanoyl-CoA + Oxygen <=> Propenoyl-CoA + Hydrogen peroxide (R12356, EC 1.3.3.6). Catalysed by acyl-CoA oxidase: CMN_00769.
* 3-Oxopropanoate => Acetyl-CoA. 3-Oxopropanoate + CoA + NAD+ <=> Acetyl-CoA + CO2 + NADH + H+ (R00705, EC 1.2.1.18, 1.2.1.27). Catalysed by malonate-semialdehyde dehydrogenase (acetylating) / methylmalonate-semialdehyde dehydrogenase: CMN_00731.
* 3-Oxopropanoate => Acetyl-CoA. 3-Oxopropanoate + CoA + NADP+ <=> Acetyl-CoA + CO2 + NADPH + H+ (R00706, EC 1.2.1.18). Catalysed by malonate-semialdehyde dehydrogenase (acetylating) / methylmalonate-semialdehyde dehydrogenase: CMN_00731.
* Propanoyl-CoA => (S)-Methylmalonyl-CoA. ATP + Propanoyl-CoA + HCO3- <=> ADP + Orthophosphate + (S)-Methylmalonyl-CoA (R01859, EC 6.4.1.3). Catalysed by acetyl-CoA/propionyl-CoA/long-chain acyl-CoA carboxylase, biotin carboxylase, biotin carboxyl carrier protein: accA (CMN_00954); propionyl-CoA/long-chain acyl-CoA carboxylase carboxyl transferase subunit: accD (CMN_00962).
* Oxaloacetate + Propanoyl-CoA <=> 2-Methylcitrate. 2-Methylcitrate + CoA <=> Propanoyl-CoA + Oxaloacetate + H2O (R00931, EC 2.3.3.5). Catalysed by 2-methylcitrate synthase: gltA1 (CMN_02327).
* 2-Methylcitrate => (Z)-But-2-ene-1,2,3-tricarboxylate. 2-Methylcitrate <=> (Z)-But-2-ene-1,2,3-tricarboxylate + H2O (R04424, EC 4.2.1.79). Catalysed by 2-methylcitrate dehydratase: prpD (CMN_02336).
* (Z)-But-2-ene-1,2,3-tricarboxylate <=> (2S,3R)-3-Hydroxybutane-1,2,3-tricarboxylate. (2S,3R)-3-Hydroxybutane-1,2,3-tricarboxylate <=> (Z)-But-2-ene-1,2,3-tricarboxylate + H2O (R04425, EC 4.2.1.99). Catalysed by aconitate hydratase A / 2-methylisocitrate dehydratase: acnA (CMN_01639).
* (2S,3R)-3-Hydroxybutane-1,2,3-tricarboxylate <=> Succinate. (2S,3R)-3-Hydroxybutane-1,2,3-tricarboxylate <=> Pyruvate + Succinate (R00409, EC 4.1.3.30). Catalysed by methylisocitrate lyase: prpB (CMN_02335).
* Propanoyl-CoA <=> Propionyladenylate. Propionyladenylate + CoA <=> AMP + Propanoyl-CoA (R00926, EC 6.2.1.1). Catalysed by acetyl-CoA synthetase: acsA1 (CMN_00884), acsA2 (CMN_01768), CMN_01911.
* Propionyladenylate <=> Propanoate. ATP + Propanoate <=> Diphosphate + Propionyladenylate (R01354, EC 6.2.1.1). Catalysed by acetyl-CoA synthetase: acsA1, acsA2, CMN_01911.
* Propanoyl phosphate <=> Propanoyl-CoA. Propanoyl-CoA + Orthophosphate <=> Propanoyl phosphate + CoA (R00921, EC 2.3.1.8). Catalysed by phosphate acetyltransferase: ptaA (CMN_00857).
* Thiamin diphosphate + 2-Oxobutanoate => 2-(alpha-Hydroxypropyl)thiamine diphosphate. 2-Oxobutanoate + Thiamin diphosphate <=> 2-(alpha-Hydroxypropyl)thiamine diphosphate + CO2 (R10996, EC 1.2.4.4). Catalysed by 2-oxoisovalerate dehydrogenase E1 component subunit alpha: CMN_02915; 2-oxoisovalerate dehydrogenase E1 component subunit beta: CMN_02914.
* 2-(alpha-Hydroxypropyl)thiamine diphosphate + Enzyme N6-(lipoyl)lysine <=> Enzyme N6-(S-propyldihydrolipoyl)lysine + Thiamin diphosphate (R10997, EC 1.2.4.4). Catalysed by 2-oxoisovalerate dehydrogenase E1 component subunit alpha: CMN_02915; 2-oxoisovalerate dehydrogenase E1 component subunit beta: CMN_02914.
* Enzyme N6-(S-propyldihydrolipoyl)lysine => Enzyme N6-(dihydrolipoyl)lysine + Propanoyl-CoA. Propanoyl-CoA + Enzyme N6-(dihydrolipoyl)lysine <=> CoA + Enzyme N6-(S-propyldihydrolipoyl)lysine (R10998, EC 2.3.1.168). Catalysed by 2-oxoisovalerate dehydrogenase E2 component (dihydrolipoyl transacylase): CMN_02913.
* Enzyme N6-(dihydrolipoyl)lysine => Enzyme N6-(lipoyl)lysine. Enzyme N6-(dihydrolipoyl)lysine + NAD+ <=> Enzyme N6-(lipoyl)lysine + NADH + H+ (R07618, EC 1.8.1.4). Catalysed by dihydrolipoyl dehydrogenase: lpdB (CMN_01622).
* Propanoate <=> Propanoyl phosphate. ATP + Propanoate <=> ADP + Propanoyl phosphate (R01353, EC 2.7.2.1). Catalysed by acetate kinase: ackA2 (CMN_00088), ackA1 (CMN_00858).
* Propenoyl-CoA => Propanoyl-CoA. Propanoyl-CoA + NADP+ <=> Propenoyl-CoA + NADPH + H+ (R00919, EC 1.3.1.-). Catalysed by acrylyl-CoA reductase (NADPH): CMN_00564.
* beta-Alanine <=> 3-Oxopropanoate. beta-Alanine + 2-Oxoglutarate <=> 3-Oxopropanoate + L-Glutamate (R00908, EC 2.6.1.19). Catalysed by 4-aminobutyrate aminotransferase / (S)-3-amino-2-methylpropionate transaminase / 5-aminovalerate transaminase: gabT (CMN_02130).
* Acetyl-CoA => Malonyl-CoA. ATP + Acetyl-CoA + HCO3- <=> ADP + Orthophosphate + Malonyl-CoA (R00742, EC 6.4.1.2). Catalysed by acetyl-CoA/propionyl-CoA/long-chain acyl-CoA carboxylase, biotin carboxylase, biotin carboxyl carrier protein: accA.
* (S)-Methylmalonate semialdehyde => Propanoyl-CoA. (S)-Methylmalonate semialdehyde + CoA + NAD+ <=> Propanoyl-CoA + CO2 + NADH + H+ (R00935, EC 1.2.1.27). Catalysed by malonate-semialdehyde dehydrogenase (acetylating) / methylmalonate-semialdehyde dehydrogenase: CMN_00731.
* Succinate <=> Succinyl-CoA. ATP + Succinate + CoA <=> ADP + Orthophosphate + Succinyl-CoA (R00405, EC 6.2.1.5). Catalysed by succinyl-CoA synthetase alpha subunit: sucD (CMN_02503); succinyl-CoA synthetase beta subunit: sucC (CMN_02504).
* 2-Hydroxybutanoic acid <=> 2-Oxobutanoate. 2-Hydroxybutanoic acid + NAD+ <=> 2-Oxobutanoate + NADH + H+ (R01000, EC 1.1.1.27). Catalysed by L-lactate dehydrogenase: CMN_00095.

Name of this pathway: Propanoate metabolism - Clavibacter nebraskensis
KEGG pathway cmc00640
Class: Metabolism > Carbohydrate metabolism

Modules complete in this genome
* Methylcitrate cycle (M00982)
